2-deoxy-D-ribose 1-phosphate degradation in Tolypothrix bouteillei VB521301

Class: Carbohydrate degradation. Proteins placed by automatic annotation (unreviewed entries).

Sub-pathway: D-glyceraldehyde 3-phosphate and acetaldehyde from 2-deoxy-alpha-D-ribose 1-phosphate
Step 2 of 2: deoxyribose-phosphate aldolase (EC 4.1.2.4). Genes: deoC (DA73_0400012465, A0A0C1N6F6)
  2-deoxy-D-ribose 5-phosphate = D-glyceraldehyde 3-phosphate + acetaldehyde [RHEA:12821]
